Clusters of the STRING functional association network
Organism: Salmonella bongori NCTC 12419

Mixed, incl. Dicarboxylic acid transport, and acetyl-CoA metabolic process: yaaH, yaaI, SBG_RS00085, rhtC_1, ybaK_1, SBG_RS02280, rnk, citT, citG, citX, citF, citE, citD, citC, dpiB, dpiA, SBG_RS09115, ftnA, dcuB2, dctA, dcuB, dcuR, dcuS, ybaK_2, SBG_RS20785
Mixed, incl. acetyl-CoA metabolic process, and Dicarboxylic acid transport: rhtC_1, rnk, citT, citG, citX, citF, citE, citD, citC, dpiB, dpiA, SBG_RS09115, ftnA, dcuB2, dctA, dcuB, dcuR, dcuS
Mixed, incl. acetyl-CoA metabolic process, and Single cache domain 3: rhtC_1, rnk, citT, citG, citX, citF, citE, citD, citC, dpiB, dpiA, dcuR, dcuS
Mixed, incl. Citrate (pro-3S)-lyase activity, and Prosthetic group binding: citG, citX, citF, citE, citD, citC
Base excision repair, and methylated-DNA-[protein]-cysteine S-methyltransferase activity: mutT, xthA, nth, ogt, alkA, nfo, yojI, alkB, ada, ung, mutY, tag, mutM
Single cache domain 3, and Signal transduction response regulator, citrate/malate metabolism: rhtC_1, dpiB, dpiA, dcuR, dcuS
Base excision repair: mutT, xthA, nth, nfo, ung, mutY, mutM
Mixed, incl. Acetate transport, and Negative regulation of signaling: yaaH, yaaI, SBG_RS00085, ybaK_1, SBG_RS02280
Mixed, incl. Cold shock, CspA, and Mutator MutT-like: SBG_RS03240, nei, msgA, cspH, pagD, STY1814, nudG
Mixed, incl. Binding-protein-dependent transport system inner membrane component, and Bacterial periplasmic substrate-binding proteins: gltL, gltK, gltJ, ybeJ, glnQ, glnP, glnH, gsiA_4, yliB, yliC, yliD, artJ, artM, artQ, artI, artP, appA, oxd6B, nikC, gsiA_1, metN_1, hisJ_2, fliY_3, yxeN, yecS_3, tcyC, mppA, sapA, sapB, sapC, sapD, sapF, oppF, oppD, oppC, oppB, oppA, artM_1, yecS, fliY, pepD_1, spr, yejA, yejB, yejE, yejF, hisP, hisM, hisQ, hisJ, argT, dppF, dppD, dppC, dppB, dppA, SBG_3453, pnuC_2
Peptide transmembrane transporter activity, and Peptide transport: gsiA_4, yliB, yliC, yliD, appA, oxd6B, nikC, gsiA_1, metN_1, mppA, sapA, sapB, sapC, sapD, sapF, oppF, oppD, oppC, oppB, oppA, spr, yejA, yejB, yejE, yejF, dppF, dppD, dppC, dppB, dppA
Peptide transmembrane transporter activity, and Peptide transport: gsiA_4, yliB, yliC, yliD, appA, oxd6B, nikC, gsiA_1, metN_1, mppA, sapA, sapB, sapC, sapD, sapF, oppF, oppD, oppC, oppB, oppA, dppF, dppD, dppC, dppB, dppA
Peptide transmembrane transporter activity, and Oligopeptide/dipeptide transporter, C-terminal region: gsiA_4, yliB, yliC, yliD, mppA, sapA, sapB, sapC, sapD, sapF, oppF, oppD, oppC, oppB, oppA, dppF, dppD, dppC, dppB, dppA
Peptide transmembrane transporter activity, and Oligopeptide/dipeptide transporter, C-terminal region: gsiA_4, yliB, yliC, yliD, mppA, oppF, oppD, oppC, oppB, oppA, dppF, dppD, dppC, dppB, dppA
beta-Lactam resistance, and Oligopeptide transmembrane transporter activity: gsiA_4, yliB, yliC, yliD, mppA, oppF, oppD, oppC, oppB, oppA
Oligopeptide/dipeptide ABC transporter, C-terminal, and Solute-binding protein family 5, conserved site: oppF, oppD, oppC, oppB, oppA
Oligopeptide/dipeptide transporter, C-terminal region, and Dipeptide transmembrane transporter activity: dppF, dppD, dppC, dppB, dppA
Peptide transport: sapA, sapB, sapC, sapD, sapF
Mixed, incl. Peptide/nickel binding protein, MppA-type, and ABC transporter type 1, GsiC-like, N-terminal domain: appA, oxd6B, nikC, gsiA_1, metN_1
Mixed, incl. Capsule organization, and Oligopeptide/dipeptide ABC transporter, C-terminal: spr, yejA, yejB, yejE, yejF
Bacterial periplasmic substrate-binding proteins, and Amino acid ABC transporter, permease protein, 3-TM domain: gltL, gltK, gltJ, ybeJ, glnQ, glnP, glnH, artJ, artM, artQ, artI, artP, hisJ_2, fliY_3, yxeN, yecS_3, tcyC, artM_1, yecS, fliY, hisP, hisM, hisQ, hisJ, argT
Amino acid ABC transporter, permease protein, 3-TM domain, and Ligand-gated channel activity: gltL, gltK, gltJ, ybeJ, glnQ, glnP, glnH, artJ, artM, artQ, artI, artP, fliY_3, yxeN, yecS_3, tcyC, artM_1, yecS, fliY
Solute-binding protein family 3, conserved site, and Amino acid ABC transporter, permease protein, 3-TM domain: glnQ, glnP, glnH, artJ, artM, artQ, artI, artP, artM_1, yecS, fliY
Solute-binding protein family 3, conserved site, and ABC-type amino acid transporter activity: glnQ, glnP, glnH, artM_1, yecS, fliY
Specific amino acids and opine-binding periplasmic protein, ABC transporter, and ABC-type amino acid transport system, ATPase component, HisP-type: artJ, artM, artQ, artI, artP
Alkylbase DNA N-glycosylase activity, and methylated-DNA-[protein]-cysteine S-methyltransferase activity: ogt, alkA, alkB, ada, tag
Solute-binding protein family 3/N-terminal domain of MltF, and ABC-type amino acid transporter activity: hisJ_2, hisP, hisM, hisQ, hisJ
Mostly uncharacterized, incl. Viral process, and Myoviridae, GpU: gpW, gpJ, gpI, fII, SBG_RS03985, gpU, gpD, ogr, SBG_RS23065, SBOV18891, SBG_2179, SBG_RS11195, pinR, SBG_RS11205, SBG_RS11210, gpB, gp26, gp25, gpH-2, gpG, gp23, gp22, gp21, SBG_RS14560, gp19, Orf38, gpL, gpM, SBG_RS14585, gpS, lysC, gpN, lysB, SBG_RS14610, SBG_RS14615, SBG_RS14620, gpQ, gpR, SBG_RS14635, SBG_RS14640, SBG_RS14645, SBG_RS14650, SBG_RS14655, SBG_RS14660, SBG_RS14665, tum, gpA, SBG_2837, ybiI_1, SBG_RS14690, dhr, fil, SBG_RS14705, apl, cI, xerD_1, yjhX
Mostly uncharacterized, incl. Viral process, and Myoviridae, GpU: gpW, gpJ, gpI, fII, SBG_RS03985, gpU, gpD, ogr, SBG_RS23065, SBOV18891, gpB, gp26, gp25, gpH-2, gpG, gp23, gp22, gp21, SBG_RS14560, gp19, Orf38, gpL, gpM, SBG_RS14585, gpS, lysC, gpN, lysB, SBG_RS14610, SBG_RS14615, SBG_RS14620, gpQ, gpR, SBG_RS14635, SBG_RS14640, SBG_RS14645, SBG_RS14650, SBG_RS14655, SBG_RS14660, SBG_RS14665, tum, gpA, SBG_2837, ybiI_1, SBG_RS14690, dhr, fil, SBG_RS14705, apl, cI, xerD_1, yjhX
Mostly uncharacterized, incl. Viral process, and Myoviridae, GpU: gpW, gpJ, gpI, fII, SBG_RS03985, gpU, gpD, ogr, SBG_RS23065, gpB, gp26, gp25, gpH-2, gpG, gp23, gp22, gp21, SBG_RS14560, gp19, Orf38, gpL, gpM, SBG_RS14585, gpS, lysC, gpN, lysB, SBG_RS14610, SBG_RS14615, SBG_RS14620, gpQ, gpR, SBG_RS14635, SBG_RS14640, SBG_RS14645, SBG_RS14650, tum, gpA, SBG_RS14705, xerD_1, yjhX
Mostly uncharacterized, incl. Viral process, and Myoviridae, GpU: gpW, gpJ, gpI, fII, gpU, gpD, gpB, gp26, gp25, gpG, gp23, gp22, gp21, SBG_RS14560, gp19, Orf38, gpL, gpM, SBG_RS14585, gpS, lysC, gpN, lysB, SBG_RS14610, SBG_RS14615, SBG_RS14620, gpQ, gpR, SBG_RS14635, SBG_RS14640, SBG_RS14645, SBG_RS14650, tum, gpA, SBG_RS14705, xerD_1
Mixed, incl. Viral process, and Myoviridae, GpU: gpW, gpJ, gpI, fII, gpU, gpD, gp26, gp25, gpG, gp23, gp22, gp21, gp19, Orf38, gpL, gpM, SBG_RS14585, gpS, gpN, SBG_RS14620, gpQ, gpR, SBG_RS14635, SBG_RS14640, SBG_RS14645, SBG_RS14650, tum, gpA, SBG_RS14705, xerD_1
Mixed, incl. Viral process, and Myoviridae, GpU: gpW, gpJ, gpI, fII, gpU, gpD, gp26, gp25, gp23, gp22, gp21, gp19, Orf38, gpL, gpM, SBG_RS14585, gpS, gpN, SBG_RS14620, gpQ, gpR, SBG_RS14635, SBG_RS14640, gpA
Mixed, incl. Virion assembly, and Myoviridae, GpU: gpW, gpJ, gpI, fII, gpU, gpD, SBG_RS14585, gpS, gpN, SBG_RS14620, gpQ, gpR, SBG_RS14635, SBG_RS14640, gpA
Mixed, incl. Myoviridae, GpU, and Baseplate J-like protein: gpW, gpJ, fII, gpU, gpD, SBG_RS14585, SBG_RS14640
Mixed, incl. Baseplate J-like protein, and Adhesion of symbiont to host: gp22, gp21, gp19, Orf38, gpL, gpM
Mixed, incl. Bacteriophage T4, Gp38, tail fibre assembly, and Killing by symbiont of host cells: SBG_RS14560, lysC, lysB, SBG_RS14610, SBG_RS14615
Mixed, incl. YebC-like, and Four-way junction helicase activity: SBOV45851, smtA, ruvB, ruvA, ruvC, yebC, ntpA, aspS, yecD, yecE, yecN_1, cmoA_2, cmoB, sbcB, yehV
Mixed, incl. Zinc finger, C4 DksA/TraR-type, and Protein complex oligomerization: SBOV18891, ybiI_1, SBG_RS14690, dhr, fil, apl, cI
tRNA wobble uridine modification, and Methyltransferase type 11: smtA, yecD, yecN_1, cmoA_2, cmoB
